Organism: Homo sapiens

Components:
- TIMM17B (Mitochondrial import inner membrane translocase subunit Tim17-B, UniProt O60830)
- SLC1A5 (Neutral amino acid transporter B(0), UniProt Q15758)

hu.MAP: huMAP3_03286.1
Evidence: machine learning method evidence used in automatic assertion (ECO:0008004)

Complex: Predicted complex SLC1A5-TIMM17B
Complex Portal accession: CPX-23638